16bestgem Fucus serratus MALE: genome-scale metabolic model of Fucus serratus
A metabolic network built with AuReMe; subsystems are MetaCyc pathways.

The model has 2768 reactions, 3268 metabolites and 6070 genes. Metabolites by compartment: cytosol 3214, extracellular 54.

Subsystems (reactions, genes):
- Reactions with no subsystem: 1062, 4190
- palmitate biosynthesis II (type II fatty acid synthase): 31, 55
- PWY-8279: 28, 56
- tetradecanoate biosynthesis (mitochondria): 25, 44
- hydroxylated fatty acid biosynthesis (plants): 22, 29
- tRNA charging: 21, 121
- Ac/N-end rule pathway: 21, 28
- streptorubin B biosynthesis: 20, 40
- ultra-long-chain fatty acid biosynthesis: 20, 19
- mycolate biosynthesis: 18, 66
- protein N-glycosylation initial phase (eukaryotic): 16, 58
- very long chain fatty acid biosynthesis II: 16, 19
- heterolactic fermentation: 14, 73
- Arg/N-end rule pathway (eukaryotic): 14, 25
- 2-methyl-branched fatty acid beta-oxidation: 14, 28
- tRNA methylation (yeast): 13, 27
- gluconeogenesis I: 12, 74
- Calvin-Benson-Bassham cycle: 12, 56
- gluconeogenesis III: 12, 79
- octanoyl-[acyl-carrier protein] biosynthesis (mitochondria, yeast): 12, 41
- purine nucleobases degradation II (anaerobic): 12, 31
- Bifidobacterium shunt: 11, 62
- formaldehyde assimilation III (dihydroxyacetone cycle): 11, 59
- plasmalogen biosynthesis I (aerobic): 11, 25
- glycolysis I (from glucose 6-phosphate): 11, 72
- glycolysis III (from glucose): 11, 67
- phytosterol biosynthesis (plants): 10, 9
- Rubisco shunt: 10, 41
- glycolysis II (from fructose 6-phosphate): 10, 68
- C4 photosynthetic carbon assimilation cycle, PEPCK type: 10, 70
- mixed acid fermentation: 10, 50
- superpathway of pyrimidine deoxyribonucleotides de novo biosynthesis (E. coli): 10, 60
- methylaspartate cycle: 10, 52
- docosahexaenoate biosynthesis III (6-desaturase, mammals): 10, 35
- (4Z,7Z,10Z,13Z,16Z)-docosapentaenoate biosynthesis (6-desaturase): 10, 19
- C4 photosynthetic carbon assimilation cycle, NAD-ME type: 9, 72
- 24-epi-campesterol, fucosterol, and clionasterol biosynthesis (diatoms): 9, 9
- folate transformations I: 9, 26
- methylerythritol phosphate pathway II: 9, 17
- methylerythritol phosphate pathway I: 9, 17
- glycolysis IV (plant cytosol): 9, 58
- gluconeogenesis II (Methanobacterium thermoautotrophicum): 9, 84
- pyridoxal 5'-phosphate salvage II (plants): 9, 12
- folate transformations II: 9, 34
- L-arginine biosynthesis II (acetyl cycle): 9, 32
- flavin biosynthesis I (bacteria and plants): 9, 15
- flavin biosynthesis III (fungi): 9, 15
- palmitoleate biosynthesis I (from (5Z)-dodec-5-enoate): 9, 23
- inositol diphosphates biosynthesis: 8, 11
- TCA cycle III (animals): 8, 36
- N10-formyl-tetrahydrofolate biosynthesis: 8, 34
- L-arginine biosynthesis III (via N-acetyl-L-citrulline): 8, 32
- pyrimidine deoxyribonucleotides de novo biosynthesis I: 8, 60
- phytate degradation II: 8, 3
- isoprene biosynthesis II (engineered): 7, 34
- mevalonate pathway I: 7, 34
- anaerobic energy metabolism (invertebrates, mitochondrial): 7, 46
- C20 prostanoid biosynthesis: 7, 53
- formaldehyde assimilation II (assimilatory RuMP Cycle): 7, 34
- TCA cycle I (prokaryotic): 7, 31
- TCA cycle II (plants and fungi): 7, 33
- glycolysis V (Pyrococcus): 7, 43
- superpathway of glucose and xylose degradation: 7, 48
- formaldehyde assimilation I (serine pathway): 7, 31
- Entner-Doudoroff pathway I: 7, 41
- 3-hydroxypropanoate/4-hydroxybutanate cycle: 7, 86
- adenosine nucleotides degradation I: 7, 30
- L-citrulline biosynthesis: 7, 12
- L-lysine biosynthesis VI: 7, 20
- L-lysine biosynthesis I: 7, 22
- reductive TCA cycle I: 7, 27
- L-histidine biosynthesis: 7, 7
- pyrimidine deoxyribonucleotides biosynthesis from CTP: 7, 43
- pyrimidine deoxyribonucleotides de novo biosynthesis III: 7, 52
- flavin biosynthesis II (archaea): 7, 14
- (S)-lactate fermentation to propanoate, acetate and hydrogen: 7, 35
- photorespiration: 7, 41
- pheomelanin biosynthesis: 7, 2
- protein ubiquitination: 7, 396
- mevalonate pathway IV (archaea): 6, 30
- mevalonate pathway II (archaea): 6, 30
- cholesterol biosynthesis II (via 24,25-dihydrolanosterol): 6, 7
- cholesterol biosynthesis (plants, early side-chain reductase): 6, 8
- L-valine degradation I: 6, 34
- pentose phosphate pathway (non-oxidative branch) II: 6, 32
- glutathione-mediated detoxification I: 6, 66
- ABH and Lewis epitopes biosynthesis from type 1 precursor disaccharide: 6, 5
- 2-carboxy-1,4-naphthoquinol biosynthesis: 6, 11
- L-leucine degradation I: 6, 24
- TCA cycle VIII (Chlamydia): 6, 38
- glycerol degradation to butanol: 6, 38
- 3-phosphoinositide degradation: 6, 41
- anaerobic energy metabolism (invertebrates, cytosol): 6, 33
- L-isoleucine biosynthesis I (from threonine): 6, 16
- fatty acid beta-oxidation I: 6, 35
- L-Ndelta-acetylornithine biosynthesis: 6, 10
- L-lysine biosynthesis II: 6, 19
- L-lysine biosynthesis III: 6, 17
- UMP biosynthesis I: 6, 19
- heme degradation I: 6, 37
- L-glutamine biosynthesis III: 6, 21
- TCA cycle V (2-oxoglutarate synthase): 6, 28
- TCA cycle IV (2-oxoglutarate decarboxylase): 6, 28
- diacylglycerol and triacylglycerol biosynthesis: 6, 86
- ethylene biosynthesis III (microbes): 6, 31
- stachyose degradation: 6, 29
- tetrapyrrole biosynthesis I (from glutamate): 6, 21
- NAD de novo biosynthesis I (from aspartate): 6, 8
- NAD de novo biosynthesis IV (anaerobic): 6, 8
- thiamine salvage IV (yeast): 6, 13
- pyridoxal 5'-phosphate salvage I: 6, 9
- 3,8-divinyl-chlorophyllide a biosynthesis III (aerobic, light independent): 6, 18
- 3,8-divinyl-chlorophyllide a biosynthesis I (aerobic, light-dependent): 6, 20
- serotonin degradation: 6, 60
- molybdopterin biosynthesis: 6, 17
- 8-oxo-(d)GTP detoxification II: 6, 6
- cholesterol biosynthesis (diatoms): 6, 8
- 3-phosphoinositide biosynthesis: 5, 45
- L-isoleucine degradation I: 5, 18
- mevalonate pathway III (archaea): 5, 23
- phosphatidate biosynthesis (yeast): 5, 49
- 1,3-propanediol biosynthesis (engineered): 5, 33
- procollagen hydroxylation and glycosylation: 5, 19
- pentose phosphate pathway (non-oxidative branch): 5, 16
- choline biosynthesis I: 5, 12
- phosphatidylcholine biosynthesis II: 5, 12
- arsenic detoxification (mammals): 5, 0
- cis-vaccenate biosynthesis: 5, 23
- heparan sulfate biosynthesis: 5, 19
- chorismate biosynthesis from 3-dehydroquinate: 5, 7
- 1D-myo-inositol hexakisphosphate biosynthesis II (mammalian): 5, 20
- 1D-myo-inositol hexakisphosphate biosynthesis I (from Ins(1,4,5)P3): 5, 4
- 1D-myo-inositol hexakisphosphate biosynthesis V (from Ins(1,3,4)P3): 5, 9
- ethylene biosynthesis V (engineered): 5, 25
- 1-butanol autotrophic biosynthesis (engineered): 5, 33
- Entner-Doudoroff pathway III (semi-phosphorylative): 5, 26
- sphingolipid biosynthesis (plants): 5, 16
- fatty acid elongation -- saturated: 5, 26
- vitamin E biosynthesis (tocopherols): 5, 8
- 5-oxo-L-proline metabolism: 5, 14
- reductive glycine pathway of autotrophic CO2 fixation: 5, 18
- L-ornithine biosynthesis I: 5, 13
- fatty acid beta-oxidation VI (peroxisome): 5, 33
- fatty acid beta-oxidation II (peroxisome): 5, 33
- inosine-5'-phosphate biosynthesis II: 5, 6
- 5-aminoimidazole ribonucleotide biosynthesis I: 5, 8
- mitochondrial NADPH production (yeast): 5, 56
- L-tryptophan biosynthesis: 5, 9
- urea cycle: 5, 14
- indole-3-acetate biosynthesis II: 5, 24
- UMP biosynthesis III: 5, 18
- UMP biosynthesis II: 5, 18
- 3-hydroxypropanoate cycle: 5, 68
- type I lipoteichoic acid biosynthesis (S. aureus): 5, 34
- pyrimidine deoxyribonucleotides de novo biosynthesis IV: 5, 33
- partial TCA cycle (obligate autotrophs): 5, 24
- UTP and CTP dephosphorylation I: 5, 25
- L-methionine biosynthesis II (plants): 5, 12
- dTDP-L-rhamnose biosynthesis: 5, 16
- sucrose biosynthesis I (from photosynthesis): 5, 45
- folate polyglutamylation: 5, 30
- sucrose degradation II (sucrose synthase): 5, 23
- incomplete reductive TCA cycle: 5, 24
- ppGpp biosynthesis: 5, 23
- sucrose biosynthesis II: 5, 23
- UDP-N-acetyl-D-glucosamine biosynthesis II: 5, 27
- starch biosynthesis: 5, 11
- glutathione-mediated detoxification II: 5, 69
- 3,8-divinyl-chlorophyllide a biosynthesis II (anaerobic): 5, 14
- hydrogen sulfide biosynthesis II (mammalian): 5, 12
- C4 photosynthetic carbon assimilation cycle, NADP-ME type: 5, 51
- 4-amino-2-methyl-5-diphosphomethylpyrimidine biosynthesis II: 5, 14
- spermine and spermidine degradation II: 5, 2
- cholesterol biosynthesis (algae, late side-chain reductase): 5, 7
- starch degradation II: 5, 9
- xyloglucan degradation II (exoglucanase): 5, 7
- docosahexaenoate biosynthesis I (lower eukaryotes): 5, 22
- icosapentaenoate biosynthesis V (8-desaturase, lower eukaryotes): 5, 18
- ceramide and sphingolipid recycling and degradation (yeast): 5, 17
- arachidonate biosynthesis IV (8-detaturase, lower eukaryotes): 5, 20
- stearate biosynthesis IV: 5, 30
- stearate biosynthesis II (bacteria and plants): 5, 30
- aliphatic glucosinolate biosynthesis, side chain elongation cycle: 5, 0
- anandamide biosynthesis I: 5, 27
- palmitoyl ethanolamide biosynthesis: 5, 54
- phytate degradation I: 5, 12
- ubiquinol-10 biosynthesis (eukaryotic): 5, 24
- D-myo-inositol (1,4,5)-trisphosphate biosynthesis: 4, 39
- L-tryptophan degradation X (mammalian, via tryptamine): 4, 76
- chitin degradation to ethanol: 4, 12
- vitamin K-epoxide cycle: 4, 5
- aerobic respiration II (cytochrome c) (yeast): 4, 75
- aerobic respiration I (cytochrome c): 4, 95
- ascorbate recycling (cytosolic): 4, 7
- PWY1ZNC-1: 4, 9
- phosphopantothenate biosynthesis I: 4, 12
- ubiquinol-8 biosynthesis (prokaryotic): 4, 5
- (S)-reticuline biosynthesis I: 4, 21
- glycine betaine degradation I: 4, 9
- ubiquinol-9 biosynthesis (eukaryotic): 4, 22
- complex N-linked glycan biosynthesis (vertebrates): 4, 16
- gala-series glycosphingolipids biosynthesis: 4, 15
- 1D-myo-inositol hexakisphosphate biosynthesis IV (Dictyostelium): 4, 11
- L-selenocysteine biosynthesis II (archaea and eukaryotes): 4, 16
- photosynthetic 3-hydroxybutanoate biosynthesis (engineered): 4, 24
- sphingolipid biosynthesis (yeast): 4, 7
- tRNA processing: 4, 15
- phospholipases: 4, 28
- phosphatidate metabolism, as a signaling molecule: 4, 21
- NADH repair: 4, 5
- S-methyl-5-thio-alpha-D-ribose 1-phosphate degradation I: 4, 14
- formaldehyde oxidation I: 4, 12
- L-valine biosynthesis: 4, 13
- L-isoleucine biosynthesis III: 4, 13
- L-isoleucine biosynthesis II: 4, 13
- L-glutamate degradation V (via hydroxyglutarate): 4, 25
- adenosine nucleotides degradation II: 4, 31
- inosine-5'-phosphate biosynthesis I: 4, 6
- 5-aminoimidazole ribonucleotide biosynthesis II: 4, 8
- superpathway of 5-aminoimidazole ribonucleotide biosynthesis: 4, 8
- D-galactose degradation I (Leloir pathway): 4, 28
- glycogen degradation I: 4, 16
- L-arginine degradation VI (arginase 2 pathway): 4, 10
- L-arginine biosynthesis I (via L-ornithine): 4, 21
- L-arginine biosynthesis IV (archaebacteria): 4, 21
- biotin-carboxyl carrier protein assembly: 4, 27
- L-phenylalanine biosynthesis II: 4, 9
- reactive oxygen species degradation: 4, 81
- L-tyrosine biosynthesis II: 4, 7
- TCA cycle VI (Helicobacter): 4, 20
- glyoxylate cycle: 4, 14
- TCA cycle VII (acetate-producers): 4, 20
- L-methionine biosynthesis I: 4, 11
- homocysteine and cysteine interconversion: 4, 13
- pyrimidine deoxyribonucleotide phosphorylation: 4, 20
- coenzyme A biosynthesis II (eukaryotic): 4, 11
- coenzyme A biosynthesis I (prokaryotic): 4, 11
- diphthamide biosynthesis II (eukaryotes): 4, 12
- pyrimidine deoxyribonucleotides de novo biosynthesis II: 4, 54
- reductive TCA cycle II: 4, 22
- pyruvate fermentation to propanoate I: 4, 29
- superpathway of glyoxylate cycle and fatty acid degradation: 4, 21
- L-ascorbate biosynthesis I (L-galactose pathway): 4, 14
- guanosine ribonucleotides de novo biosynthesis: 4, 24
- NAD/NADP-NADH/NADPH cytosolic interconversion (yeast): 4, 15
- UDP-N-acetyl-D-galactosamine biosynthesis II: 4, 17
- L-ornithine biosynthesis II: 4, 7
- L-proline biosynthesis I: 4, 5
- 6-hydroxymethyl-dihydropterin diphosphate biosynthesis I: 4, 3
- toxoflavin biosynthesis: 4, 8
- guanosine nucleotides degradation II: 4, 28
- L-tryptophan degradation XI (mammalian, via kynurenine): 4, 12
- NAD(P)/NADPH interconversion: 4, 68
- NAD biosynthesis from 2-amino-3-carboxymuconate semialdehyde: 4, 5
- pyridine nucleotide cycling (plants): 4, 13
- NAD salvage pathway I (PNC VI cycle): 4, 4
- thiamine formation from pyrithiamine and oxythiamine (yeast): 4, 7
- PWY-8187: 4, 7
- L-phenylalanine degradation IV (mammalian, via side chain): 4, 35
- glycogen biosynthesis III (from alpha-maltose 1-phosphate): 4, 25
- heme b biosynthesis I (aerobic): 4, 13
- methylsalicylate degradation: 4, 4
- noradrenaline and adrenaline degradation: 4, 4
- phenylpropanoid biosynthesis: 4, 4
- dicranin biosynthesis: 4, 4
- very long chain fatty acid biosynthesis I: 4, 20
- seleno-amino acid biosynthesis (plants): 4, 12
- juniperonate biosynthesis: 4, 17
- icosapentaenoate biosynthesis III (8-desaturase, mammals): 4, 17
- lipoate biosynthesis and incorporation (yeast): 4, 29
- NADPH repair (eukaryotes): 4, 5
- (9Z)-tricosene biosynthesis: 4, 16
- zymosterol biosynthesis: 4, 3
- phospholipid remodeling (phosphatidylethanolamine, yeast): 4, 52
- vitamin E biosynthesis (tocotrienols): 4, 3
- monoacylglycerol metabolism (yeast): 4, 29
- sterol:steryl ester interconversion (yeast): 4, 12
- sciadonate biosynthesis: 4, 19
- arachidonate biosynthesis V (8-detaturase, mammals): 4, 19
- gondoate biosynthesis (anaerobic): 4, 26
- plasmalogen degradation: 4, 2
- pentachlorophenol degradation: 4, 34
- anandamide biosynthesis II: 4, 16
- 2-arachidonoylglycerol biosynthesis: 4, 17
- stearate biosynthesis I (animals and fungi): 4, 22
- phytol degradation: 4, 52
- propanoate fermentation to 2-methylbutanoate: 3, 9
- glutathione-peroxide redox reactions: 3, 42
- L-carnitine biosynthesis: 3, 6
- cholesterol biosynthesis I: 3, 5
- photosynthesis light reactions: 3, 14
- NADPH to cytochrome c oxidase via plastocyanin: 3, 23
- 2-oxoisovalerate decarboxylation to isobutanoyl-CoA: 3, 11
- phycoerythrobilin biosynthesis I: 3, 4
- phycourobilin biosynthesis: 3, 4
- pentose phosphate pathway (partial): 3, 10
- L-leucine biosynthesis: 3, 7
- ubiquinol-8 biosynthesis (eukaryotic): 3, 5
- phosphatidylcholine biosynthesis III: 3, 7
- phosphatidylcholine biosynthesis IV: 3, 7
- phosphatidylcholine biosynthesis V: 3, 3
- L-methionine salvage from L-homocysteine: 3, 10
- glycine betaine degradation II (mammalian): 3, 8
- ubiquinol-9 biosynthesis (prokaryotic): 3, 21
- fatty acid biosynthesis initiation I: 3, 20
- phosphatidylcholine acyl editing: 3, 44
- complex N-linked glycan biosynthesis (plants): 3, 5
- biosynthesis of Lewis epitopes (H. pylori): 3, 5
- trans-lycopene biosynthesis II (oxygenic phototrophs and green sulfur bacteria): 3, 6
- L-phenylalanine degradation III: 3, 23
- D-myo-inositol (1,3,4)-trisphosphate biosynthesis: 3, 17
- D-myo-inositol (3,4,5,6)-tetrakisphosphate biosynthesis: 3, 6
- D-myo-inositol (1,4,5,6)-tetrakisphosphate biosynthesis: 3, 6
- 1D-myo-inositol hexakisphosphate biosynthesis III (Spirodela polyrrhiza): 3, 8
- phosphatidylethanolamine biosynthesis II: 3, 7
- type IV lipoteichoic acid biosynthesis (S. pneumoniae): 3, 7
- phosphatidylcholine biosynthesis I: 3, 9
- choline biosynthesis III: 3, 6
- UDP-alpha-D-glucuronate biosynthesis (from myo-inositol): 3, 2
- superpathway of phospholipid biosynthesis II (plants): 3, 6
- 2-oxoglutarate decarboxylation to succinyl-CoA: 3, 7
- Entner-Doudoroff pathway II (non-phosphorylative): 3, 13
- ceramide de novo biosynthesis: 3, 9
- PWY66-429: 3, 17
- D-myo-inositol (1,4,5)-trisphosphate degradation: 3, 22
- chitin degradation I (archaea): 3, 12
- beta-(1,4)-mannan degradation: 3, 10
- L-asparagine degradation III (mammalian): 3, 17
- urate conversion to allantoin I: 3, 4
- plastoquinol-9 biosynthesis I: 3, 8
- drosopterin and aurodrosopterin biosynthesis: 3, 5
- purine nucleobases degradation I (anaerobic): 3, 9
- L-histidine degradation III: 3, 6
- gamma-glutamyl cycle: 3, 10
- pentose phosphate pathway (oxidative branch) I: 3, 15
- ethanol degradation II: 3, 27
- ethanol degradation IV: 3, 35
- pyruvate fermentation to isobutanol (engineered): 3, 8
- L-isoleucine biosynthesis IV: 3, 11
- ketogenesis: 3, 16
- oleate beta-oxidation: 3, 19
- fatty acid beta-oxidation (peroxisome, yeast): 3, 15
- S-adenosyl-L-methionine cycle II: 3, 6
- S-adenosyl-L-methionine salvage I: 3, 5
- L-cysteine biosynthesis VI (reverse transsulfuration): 3, 10
- glyphosate degradation III: 3, 15
- (aminomethyl)phosphonate degradation: 3, 15
- adenosine ribonucleotides de novo biosynthesis: 3, 31
- adenosine deoxyribonucleotides de novo biosynthesis II: 3, 23
- putrescine biosynthesis II: 3, 3
- L-arginine degradation IV (arginine decarboxylase/agmatine deiminase pathway): 3, 3
- inosine-5'-phosphate biosynthesis III: 3, 6
- L-alanine degradation II (to D-lactate): 3, 13
- superpathway of fermentation (Chlamydomonas reinhardtii): 3, 16
- flavonoid di-C-glucosylation: 3, 5
- L-arginine degradation I (arginase pathway): 3, 10
- nitric oxide biosynthesis II (mammals): 3, 8
- dipicolinate biosynthesis: 3, 10
- ectoine biosynthesis: 3, 8
- L-homoserine biosynthesis: 3, 8
- glyoxylate assimilation: 3, 59
- cardiolipin biosynthesis I: 3, 7
- CDP-diacylglycerol biosynthesis I: 3, 52
- chitin biosynthesis: 3, 16
- chondroitin sulfate biosynthesis: 3, 14
- L-phenylalanine biosynthesis I: 3, 17
- L-tyrosine biosynthesis I: 3, 16
- L-tyrosine biosynthesis III: 3, 7
- UTP and CTP de novo biosynthesis: 3, 23
- UTP and CTP dephosphorylation II: 3, 7
- taurine biosynthesis II: 3, 5
- taurine biosynthesis I: 3, 2
- pyrimidine ribonucleosides salvage I: 3, 18
- nucleoside and nucleotide degradation (archaea): 3, 20
- Fe(II) oxidation: 3, 84
- PWY-5386-1: 3, 15
- guanosine deoxyribonucleotides de novo biosynthesis II: 3, 23
- dTMP de novo biosynthesis (mitochondrial): 3, 16
- tetrahydrofolate biosynthesis: 3, 23
- diphthamide biosynthesis I (archaea): 3, 10
- dTDP-L-daunosamine biosynthesis: 3, 10
- dTDP-4-O-demethyl-beta-L-noviose biosynthesis: 3, 10
- pyridoxal 5'-phosphate biosynthesis I: 3, 10
- thiazole component of thiamine diphosphate biosynthesis I: 3, 17
- methyl ketone biosynthesis (engineered): 3, 25
- stellatic acid biosynthesis: 3, 29
- formate assimilation into 5,10-methylenetetrahydrofolate: 3, 9
- reductive acetyl coenzyme A pathway I (homoacetogenic bacteria): 3, 9
- bisabolene biosynthesis (engineered): 3, 32
- all-trans-farnesol biosynthesis: 3, 32
- mannitol cycle: 3, 7
- sucrose degradation III (sucrose invertase): 3, 12
- sucrose degradation IV (sucrose phosphorylase): 3, 14
- D-sorbitol degradation I: 3, 7
- GABA shunt: 3, 5
- nicotine degradation I (pyridine pathway): 3, 9
- PWY-8346: 3, 7
- D-galactose detoxification: 3, 26
- glycine cleavage: 3, 14
- glycine biosynthesis II: 3, 14
- glucose and glucose-1-phosphate degradation: 3, 16
- glycogen degradation II: 3, 13
- L-ascorbate biosynthesis IV (animals, D-glucuronate pathway): 3, 6
- D-glucuronate degradation I: 3, 5
- PWY-8142: 3, 7
- glycogen biosynthesis I (from ADP-D-Glucose): 3, 8
- glycogen biosynthesis II (from UDP-D-Glucose): 3, 6
- glycine betaine degradation III: 3, 8
- 6-hydroxymethyl-dihydropterin diphosphate biosynthesis IV (Plasmodium): 3, 3
- 6-hydroxymethyl-dihydropterin diphosphate biosynthesis III (Chlamydia): 3, 7
- guanosine nucleotides degradation III: 3, 25
- heme b biosynthesis II (oxygen-independent): 3, 9
- inosine 5'-phosphate degradation: 3, 26
- nicotine biosynthesis: 3, 5
- superpathway of nicotine biosynthesis: 3, 5
- UDP-N-acetyl-D-glucosamine biosynthesis I: 3, 21
- UDP-N-acetyl-D-galactosamine biosynthesis III: 3, 18
- leukotriene biosynthesis: 3, 5
- GDP-mannose biosynthesis: 3, 12
- formaldehyde oxidation VII (THF pathway): 3, 9
- L-dopa and L-dopachrome biosynthesis: 3, 2
- NAD salvage pathway V (PNC V cycle): 3, 4
- NAD salvage pathway II (PNC IV cycle): 3, 3
- aerobic respiration III (alternative oxidase pathway): 3, 66
- tetrapyrrole biosynthesis II (from glycine): 3, 7
- L-proline biosynthesis III: 3, 5
- coenzyme A biosynthesis III (archaea): 3, 11
- L-serine biosynthesis I: 3, 4
- cardiolipin biosynthesis III: 3, 6
- cardiolipin biosynthesis II: 3, 6
- phenylethanol biosynthesis: 3, 25
- succinate to cytochrome c oxidase via plastocyanin: 3, 27
- heme b biosynthesis V (aerobic): 3, 11
- methylhalides biosynthesis (plants): 3, 1
- 8-oxo-(d)GTP detoxification I: 3, 6
- caffeine degradation III (bacteria, via demethylation): 3, 8
- dermatan sulfate biosynthesis: 3, 1
- assimilatory sulfate reduction III: 3, 9
- L-ascorbate degradation III: 3, 3
- NADH repair (prokaryotes): 3, 4
- NADPH repair (prokaryotes): 3, 4
- docosahexaenoate biosynthesis IV (4-desaturase, mammals): 3, 9
- ergosterol biosynthesis II: 3, 4
- L-proline degradation I: 3, 4
- ubiquinol-6 biosynthesis from 4-aminobenzoate (yeast): 3, 5
- phospholipid remodeling (phosphatidylcholine, yeast): 3, 46
- hypoglycin biosynthesis: 3, 4
- triacylglycerol degradation: 3, 49
- (4Z,7Z,10Z,13Z,16Z)-docosa-4,7,10,13,16-pentaenoate biosynthesis II (4-desaturase): 3, 7
- sulfide oxidation IV (metazoa): 3, 5
- phospholipid desaturation: 3, 1
- heme b biosynthesis IV (Gram-positive bacteria): 3, 9
- protein S-nitrosylation and denitrosylation: 3, 2
- arsenic detoxification (yeast): 3, 4
- arsenate detoxification I: 3, 7
- succinate to chytochrome c oxidase via cytochrome c6: 3, 25
- 5'-deoxyadenosine degradation II: 3, 3
- formaldehyde oxidation II (glutathione-dependent): 3, 3
- guanosine nucleotides degradation I: 3, 25
- 9-lipoxygenase and 9-allene oxide synthase pathway: 3, 12
- sucrose degradation V (sucrose alpha-glucosidase): 3, 19
- ubiquinol-6 biosynthesis from 4-hydroxybenzoate (eukaryotic): 3, 5
- ubiquinol-7 biosynthesis (eukaryotic): 3, 5
- ubiquinol-7 biosynthesis (prokaryotic): 3, 5
- ubiquinol-10 biosynthesis (prokaryotic): 3, 21
- sphingosine and sphingosine-1-phosphate metabolism: 3, 17
- pyruvate decarboxylation to acetyl CoA: 3, 15
- L-tyrosine degradation III: 3, 21
- dopamine degradation: 3, 13
- 2'-deoxymugineic acid phytosiderophore biosynthesis: 2, 2
- glycerol-3-phosphate shuttle: 2, 11
- Spodoptera littoralis pheromone biosynthesis: 2, 3
- even iso-branched-chain fatty acid biosynthesis: 2, 9
- phytochromobilin biosynthesis: 2, 2
- butanol and isobutanol biosynthesis (engineered): 2, 3
- assimilatory sulfate reduction I: 2, 3
- ascorbate glutathione cycle: 2, 5
- L-lysine degradation II (L-pipecolate pathway): 2, 3
- L-lysine biosynthesis IV: 2, 3
- L-lysine biosynthesis V: 2, 3
- L-lysine degradation XI (mammalian): 2, 3
- L-lysine degradation V: 2, 5
- phosphopantothenate biosynthesis III (archaebacteria): 2, 9
- 3-methylbutanol biosynthesis (engineered): 2, 2
- 2-amino-3-carboxymuconate semialdehyde degradation to glutaryl-CoA: 2, 5
- 2-methylcitrate cycle I: 2, 2
- 2-methylcitrate cycle II: 2, 2
- alkylnitronates degradation: 2, 7
- cobalamin salvage (eukaryotic): 2, 2
- wax esters biosynthesis II: 2, 28
- protein O-mannosylation III (mammals, core M3): 2, 6
- protein O-mannosylation I (yeast): 2, 6
- protein O-mannosylation II (mammals, core M1 and core M2): 2, 6
- mucin core 1 and core 2 O-glycosylation: 2, 6
- stachyose biosynthesis: 2, 4
- lychnose and isolychnose biosynthesis: 2, 4
- stellariose and mediose biosynthesis: 2, 4
- glycosaminoglycan-protein linkage region biosynthesis: 2, 18
- galactolipid biosynthesis I: 2, 9
- plastoquinol-9 biosynthesis II: 2, 4
- tRNA splicing I: 2, 14
- cell-surface glycoconjugate-linked phosphocholine biosynthesis: 2, 5
- GDP-L-fucose biosynthesis II (from L-fucose): 2, 1
- poly(ribitol phosphate) wall teichoic acid biosynthesis II (S. aureus): 2, 3
- poly(ribitol phosphate) wall teichoic acid biosynthesis I (B. subtilis): 2, 3
- L-selenocysteine biosynthesis I (bacteria): 2, 12
- anteiso-branched-chain fatty acid biosynthesis: 2, 9
- odd iso-branched-chain fatty acid biosynthesis: 2, 9
- 3-dehydroquinate biosynthesis I: 2, 12
- ethylmalonyl-CoA pathway: 2, 12
- acetyl-CoA fermentation to butanoate: 2, 12
- fructose 2,6-bisphosphate biosynthesis: 2, 7
- D-myo-inositol-5-phosphate metabolism: 2, 26
- protein N-glycosylation processing phase (plants and animals): 2, 4
- (1,4)-beta-D-xylan degradation: 2, 85
- cellulose degradation II (fungi): 2, 17
- urate conversion to allantoin III: 2, 2
- urate conversion to allantoin II: 2, 2
- L-tyrosine degradation I: 2, 19
- erythro-tetrahydrobiopterin biosynthesis I: 2, 2
- threo-tetrahydrobiopterin biosynthesis: 2, 2
- ethylene biosynthesis I (plants): 2, 2
- S-methyl-5'-thioadenosine degradation I: 2, 2
- hopanoid biosynthesis (bacteria): 2, 1
- diploterol and cycloartenol biosynthesis: 2, 1
- superpathway of glycolysis and the Entner-Doudoroff pathway: 2, 6
- ethanol degradation III: 2, 19
- 2-deoxy-D-ribose degradation II: 2, 11
- pyruvate fermentation to (S)-acetoin: 2, 5
- pyruvate fermentation to (R)-acetoin I: 2, 5
- pyruvate fermentation to butanoate: 2, 18
- 2-methylpropene degradation: 2, 18
- (R)- and (S)-3-hydroxybutanoate biosynthesis (engineered): 2, 18
- L-lysine fermentation to acetate and butanoate: 2, 13
- pyruvate fermentation to butanol I: 2, 18
- crotonate fermentation (to acetate and cyclohexane carboxylate): 2, 18
- methyl tert-butyl ether degradation: 2, 18
- pyruvate fermentation to butanol II (engineered): 2, 18
- glutaryl-CoA degradation: 2, 18
- pyruvate fermentation to hexanol (engineered): 2, 18
- L-cysteine biosynthesis I: 2, 5
- mycobactin biosynthesis: 2, 2
- purine ribonucleosides degradation: 2, 10
- adenine and adenosine salvage III: 2, 10
- L-methionine degradation I (to L-homocysteine): 2, 3
- adenine salvage: 2, 4
- sulfate activation for sulfonation: 2, 7
- adenosine deoxyribonucleotides de novo biosynthesis: 2, 23
- PWY-8188: 2, 10
- acetylene degradation: 2, 11
- ethanolamine utilization: 2, 11
- trehalose degradation VI (periplasmic): 2, 7
- flavonoid biosynthesis: 2, 5
- naringenin biosynthesis (engineered): 2, 5
- flavonoid biosynthesis (in equisetum): 2, 5
- spermidine biosynthesis III: 2, 5
- L-arginine degradation VII (arginase 3 pathway): 2, 7
- putrescine biosynthesis III: 2, 11
- L-tryptophan degradation VI (via tryptamine): 2, 11
- psilocybin biosynthesis: 2, 6
- L-aspartate degradation II: 2, 19
- platensimycin biosynthesis: 2, 7
- grixazone biosynthesis: 2, 7
- spermidine biosynthesis II: 2, 7
- 3-dehydroquinate biosynthesis II (archaea): 2, 7
- L-methionine biosynthesis IV: 2, 7
- norspermidine biosynthesis: 2, 7
- cremeomycin biosynthesis: 2, 7
- choline degradation I: 2, 5
- glycine betaine biosynthesis I (Gram-negative bacteria): 2, 5
- uracil degradation I (reductive): 2, 2
- L-isoleucine biosynthesis V: 2, 9
- superoxide radicals degradation: 2, 41
- CMP phosphorylation: 2, 18
- creatinine degradation I: 2, 3
- L-cysteine biosynthesis III (from L-homocysteine): 2, 9
- pyrimidine deoxyribonucleosides salvage: 2, 12
- pyrimidine deoxyribonucleosides degradation: 2, 5
- pyrimidine ribonucleosides degradation: 2, 5
- methylglyoxal degradation VI: 2, 6
- ribitol degradation: 2, 4
- xylitol degradation: 2, 7
- purine deoxyribonucleosides salvage: 2, 17
- biotin biosynthesis from 8-amino-7-oxononanoate I: 2, 6
- guanosine deoxyribonucleotides de novo biosynthesis I: 2, 23
- dolichol and dolichyl phosphate biosynthesis: 2, 2
- catecholamine biosynthesis: 2, 8
- dTDP-L-olivose biosynthesis: 2, 10
- dTDP-D-beta-fucofuranose biosynthesis: 2, 10
- dTDP-D-ravidosamine and dTDP-4-acetyl-D-ravidosamine biosynthesis: 2, 10
- dTDP-3-acetamido-3,6-dideoxy-alpha-D-glucose biosynthesis: 2, 10
- dTDP-3-acetamido-alpha-D-fucose biosynthesis: 2, 10
- dTDP-N-acetylthomosamine biosynthesis: 2, 10
- dTDP-D-desosamine biosynthesis: 2, 10
- dTDP-D-olivose, dTDP-D-oliose and dTDP-D-mycarose biosynthesis: 2, 10
- dTDP-L-megosamine biosynthesis: 2, 10
- dTDP-6-deoxy-alpha-D-allose biosynthesis: 2, 10
- dTDP-D-forosamine biosynthesis: 2, 10
- dTDP-alpha-D-mycaminose biosynthesis: 2, 10
- dTDP-beta-L-digitoxose biosynthesis: 2, 10
- dTDP-L-mycarose biosynthesis: 2, 10
- dTDP-beta-L-4-epi-vancosamine biosynthesis: 2, 10
- dTDP-N-acetylviosamine biosynthesis: 2, 10
- thiazole component of thiamine diphosphate biosynthesis II: 2, 6
- enterobactin biosynthesis: 2, 2
- polyphosphate metabolism: 2, 4
- flavin biosynthesis IV (mammalian): 2, 5
- methyl phomopsenoate biosynthesis: 2, 9
- nitrate reduction II (assimilatory): 2, 6
- iron reduction and absorption: 2, 11
- trans, trans-farnesyl diphosphate biosynthesis: 2, 29
- 4-aminobutanoate degradation II: 2, 3
- 4-aminobutanoate degradation I: 2, 2
- 4-aminobutanoate degradation III: 2, 3
- 4-aminobutanoate degradation V: 2, 4
- L-ascorbate biosynthesis VII (plants, D-galacturonate pathway): 2, 6
- lacto-series glycosphingolipids biosynthesis: 2, 3
- pectin degradation II: 2, 2
- tetrahydrofolate salvage from 5,10-methenyltetrahydrofolate: 2, 6
- GDP-D-rhamnose biosynthesis: 2, 3
- GDP-6-deoxy-D-talose biosynthesis: 2, 3
- alginate biosynthesis II (bacterial): 2, 15
- alginate biosynthesis I (algal): 2, 15
- UDP-alpha-D-glucose biosynthesis I: 2, 13
- trehalose degradation II (cytosolic): 2, 10
- GDP-glucose biosynthesis: 2, 11
- trehalose degradation V: 2, 11
- sorbitol biosynthesis II: 2, 6
- L-glutamate degradation XI (reductive Stickland reaction): 2, 7
- ammonia assimilation cycle II: 2, 16
- ammonia assimilation cycle I: 2, 15
- glutathione biosynthesis: 2, 4
- glycerol degradation I: 2, 7
- creatine biosynthesis: 2, 2
- D-xylose degradation IV: 2, 3
- L-arabinose degradation IV: 2, 3
- glycolate and glyoxylate degradation II: 2, 2
- glycerophosphodiester degradation: 2, 16
- methylglyoxal degradation I: 2, 11
- mono-trans, poly-cis decaprenyl phosphate biosynthesis: 2, 32
- guanine and guanosine salvage II: 2, 4
- 6-hydroxymethyl-dihydropterin diphosphate biosynthesis II (Methanocaldococcus): 2, 1
- tetrahydromethanopterin biosynthesis: 2, 1
- tetrahydrofolate biosynthesis II: 2, 16
- L-methionine biosynthesis III: 2, 3
- L-threonine biosynthesis: 2, 3
- ferrichrome A biosynthesis: 2, 7
- 3-hydroxy-4-methyl-anthranilate biosynthesis I: 2, 12
- L-tryptophan degradation to 2-amino-3-carboxymuconate semialdehyde: 2, 12
- 3-hydroxy-4-methyl-anthranilate biosynthesis II: 2, 12
- traumatin and (Z)-3-hexen-1-yl acetate biosynthesis: 2, 4
- crotonyl-CoA/ethylmalonyl-CoA/hydroxybutyryl-CoA cycle (engineered): 2, 10
- beta-1,4-D-mannosyl-N-acetyl-D-glucosamine degradation: 2, 9
- 1,5-anhydrofructose degradation: 2, 10
- propanoyl CoA degradation I: 2, 20
- mRNA capping I: 2, 6
- phosphatidylinositol biosynthesis I (bacteria): 2, 25
- myo-inositol biosynthesis: 2, 9
- myo-inositol degradation I: 2, 10
- myo-, chiro- and scyllo-inositol degradation: 2, 5
- streptomycin biosynthesis: 2, 11
- NAD phosphorylation and dephosphorylation: 2, 11
- NAD phosphorylation and transhydrogenation: 2, 11
- peptidoglycan recycling I: 2, 8
- CMP-N-acetylneuraminate biosynthesis I (eukaryotes): 2, 1
- nitrate reduction V (assimilatory): 2, 9
- hydroxymethylpyrimidine salvage: 2, 5